EMBL GEMs Streptomyces monomycini NRRL B 24309: Purine and Pyrimidine Biosynthesis
Organism: Streptomyces monomycini NRRL B 24309
20 reactions and 23 genes.
The model file names no subsystems; reactions are grouped by the subsystem or pathway that their identifiers have in BiGG, VMH, KEGG or MetaCyc, so a group may be only a fragment of its pathway.

reaction | equation | compartment | EC | gene rule | PMID
ADSS: Adenylosuccinate synthase | L-Aspartate + GTP + IMP -> N6-(1,2-Dicarboxyethyl)-AMP + GDP + 2 H+ + Phosphate | cytosol | 6.3.4.4 | WP_030023224.1 | -
ADSL1r: Adenylsuccinate lyase | N6-(1,2-Dicarboxyethyl)-AMP <-> AMP + Fumarate | cytosol | 4.3.2.2 | WP_030022993.1 | -
ADSL2r: Adenylosuccinate lyase | (S)-2-[5-Amino-1-(5-phospho-D-ribosyl)imidazole-4-carboxamido]succinate <-> 5-Amino-1-(5-Phospho-D-ribosyl)imidazole-4-carboxamide + Fumarate | cytosol | 4.3.2.2 | WP_030022993.1 | -
AICART: Phosphoribosylaminoimidazolecarboxamide formyltransferase | 10-Formyltetrahydrofolate + 5-Amino-1-(5-Phospho-D-ribosyl)imidazole-4-carboxamide <-> 5-Formamido-1-(5-phospho-D-ribosyl)imidazole-4-carboxamide + 5,6,7,8-Tetrahydrofolate | cytosol | 2.1.2.3 | WP_030024565.1 | -
IMPC: IMP cyclohydrolase | H2O + IMP <-> 5-Formamido-1-(5-phospho-D-ribosyl)imidazole-4-carboxamide | cytosol | 3.5.4.10 | WP_030024565.1 | -
GARFT: Phosphoribosylglycinamide formyltransferase | 10-Formyltetrahydrofolate + N1-(5-Phospho-D-ribosyl)glycinamide <-> N2-Formyl-N1-(5-phospho-D-ribosyl)glycinamide + H+ + 5,6,7,8-Tetrahydrofolate | cytosol | 2.1.2.2 | WP_050503029.1 | -
PRFGS: Phosphoribosylformylglycinamidine synthase | ATP + N2-Formyl-N1-(5-phospho-D-ribosyl)glycinamide + L-Glutamine + H2O -> ADP + 2-(Formamido)-N1-(5-phospho-D-ribosyl)acetamidine + L-Glutamate + H+ + Phosphate | cytosol | 6.3.5.3 | WP_030023250.1 and WP_033039312.1 | -
PRAIS: Phosphoribosylaminoimidazole synthase | ATP + 2-(Formamido)-N1-(5-phospho-D-ribosyl)acetamidine -> ADP + 5-amino-1-(5-phospho-D-ribosyl)imidazole + 2 H+ + Phosphate | cytosol | 6.3.3.1 | WP_050503060.1 | -
ASPCT: Aspartate carbamoyltransferase | L-Aspartate + Carbamoyl phosphate -> N-Carbamoyl-L-aspartate + H+ + Phosphate | cytosol | 2.1.3.2 | WP_030024536.1 | -
DHORTS: Dihydroorotase | (S)-Dihydroorotate + H2O <-> N-Carbamoyl-L-aspartate + H+ | cytosol | 3.5.2.3 | WP_030024537.1 | -
CTPS2: CTP synthase (glutamine) | ATP + L-Glutamine + H2O + UTP -> ADP + CTP + L-Glutamate + 2 H+ + Phosphate | cytosol | 6.3.4.2 | WP_030019432.1 | -
DHORD2: Dihydoorotic acid dehydrogenase (quinone8) | (S)-Dihydroorotate + Ubiquinone-8 -> Orotate + Ubiquinol-8 | cytosol | - | WP_030024542.1 | -
ORPT: Orotate phosphoribosyltransferase | Orotidine 5'-phosphate + Diphosphate <-> Orotate + 5-Phospho-alpha-D-ribose 1-diphosphate | cytosol | 2.4.2.10 | WP_030025012.1 | -
GLUPRT: Glutamine phosphoribosyldiphosphate amidotransferase | L-Glutamine + H2O + 5-Phospho-alpha-D-ribose 1-diphosphate -> L-Glutamate + Diphosphate + 5-Phospho-beta-D-ribosylamine | cytosol | 2.4.2.14 | WP_030020919.1 or WP_030024846.1 | -
PRAGSr: Phosphoribosylglycinamide synthase | ATP + Glycine + 5-Phospho-beta-D-ribosylamine <-> ADP + N1-(5-Phospho-D-ribosyl)glycinamide + H+ + Phosphate | cytosol | 6.3.4.13 | WP_030023238.1 | -
DHORD5: Dihydroorotic acid (menaquinone-8) | (S)-Dihydroorotate + Menaquinone 8 -> Menaquinol 8 + Orotate | cytosol | - | WP_030024542.1 | -
IMPD: IMP dehydrogenase | H2O + IMP + Nicotinamide adenine dinucleotide -> H+ + Nicotinamide adenine dinucleotide - reduced + Xanthosine 5'-phosphate | cytosol | 1.1.1.205 | WP_030019175.1 or WP_030020463.1 or WP_030022418.1 or (WP_030017396.1 and WP_030022418.1 and WP_030022420.1) | -
GMPS2: GMP synthase | ATP + L-Glutamine + H2O + Xanthosine 5'-phosphate -> AMP + L-Glutamate + GMP + 2 H+ + Diphosphate | cytosol | 6.3.5.2 | WP_030019873.1 | -
OMPDC: Orotidine-5'-phosphate decarboxylase | H+ + Orotidine 5'-phosphate -> CO2 + UMP | cytosol | 4.1.1.23 | WP_030024543.1 | -
PRASCSi: Phosphoribosylaminoimidazolesuccinocarboxamide synthase | 5-amino-1-(5-phospho-D-ribosyl)imidazole-4-carboxylate + L-Aspartate + ATP -> (S)-2-[5-Amino-1-(5-phospho-D-ribosyl)imidazole-4-carboxamido]succinate + ADP + H+ + Phosphate | cytosol | 6.3.2.6 | WP_030023243.1 | -